# Pentose phosphate pathway - Marinomonas posidonica
KEGG pathway mpc00030
Organism: Marinomonas posidonica (Prokaryotes > Bacteria > other Gammaproteobacteria > Marinomonas)
Projected from a reference pathway through KEGG orthologs, so not all of it need apply to this organism.
Only part of this genome's gene assignments is listed here.
Class: Metabolism > Carbohydrate metabolism

## Pentose phosphate pathway, non-oxidative phase, fructose-6P => ribose-5P (module M00007, complete in this genome)
1) D-Fructose 6-phosphate + D-Glyceraldehyde 3-phosphate <=> D-Erythrose 4-phosphate + D-Xylulose 5-phosphate (R01067, EC 2.2.1.1). Catalysed by transketolase: Mar181_1025, Mar181_1026, Mar181_3403.
2) D-Erythrose 4-phosphate + D-Fructose 6-phosphate <=> Sedoheptulose 7-phosphate + D-Glyceraldehyde 3-phosphate. Reaction R08575.
3) Sedoheptulose 7-phosphate + D-Glyceraldehyde 3-phosphate <=> D-Ribose 5-phosphate + D-Xylulose 5-phosphate (R01641, EC 2.2.1.1). Catalysed by transketolase: Mar181_1025, Mar181_1026, Mar181_3403.
4) D-Xylulose 5-phosphate <=> D-Ribulose 5-phosphate. Reaction R01529.
5) D-Ribulose 5-phosphate <=> D-Ribose 5-phosphate. D-Ribose 5-phosphate <=> D-Ribulose 5-phosphate (R01056, EC 5.3.1.6). Catalysed by ribose 5-phosphate isomerase A: Mar181_3236.

## Entner-Doudoroff pathway, glucose-6P => glyceraldehyde-3P + pyruvate (module M00008, partly present)
1) beta-D-Glucose 6-phosphate => D-Glucono-1,5-lactone 6-phosphate. beta-D-Glucose 6-phosphate + NADP+ <=> D-Glucono-1,5-lactone 6-phosphate + NADPH + H+ (R02736, EC 1.1.1.363, 1.1.1.49). Catalysed by glucose-6-phosphate 1-dehydrogenase: Mar181_2833.
2) D-Glucono-1,5-lactone 6-phosphate => 6-Phospho-D-gluconate. Reaction R02035.
3) 6-Phospho-D-gluconate => 2-Dehydro-3-deoxy-6-phospho-D-gluconate. Reaction R02036.
4) 2-Dehydro-3-deoxy-6-phospho-D-gluconate <=> D-Glyceraldehyde 3-phosphate + Pyruvate (R05605, EC 4.1.2.14). Catalysed by 2-dehydro-3-deoxyphosphogluconate aldolase / (4S)-4-hydroxy-2-oxoglutarate aldolase: Mar181_2832.

## Further reactions
* beta-D-Glucose 6-phosphate => D-Glucono-1,5-lactone 6-phosphate. beta-D-Glucose 6-phosphate + NAD+ <=> D-Glucono-1,5-lactone 6-phosphate + NADH + H+ (R10907, EC 1.1.1.363). Catalysed by glucose-6-phosphate 1-dehydrogenase: Mar181_2833.
* D-Gluconic acid <=> 2-Keto-D-gluconic acid. D-Gluconic acid + NADP+ <=> 2-Keto-D-gluconic acid + NADPH + H+ (R01739, EC 1.1.1.215). Catalysed by glyoxylate/hydroxypyruvate/2-ketogluconate reductase: Mar181_2958.

## Modules complete in this genome
* Pentose phosphate pathway, non-oxidative phase, fructose-6P => ribose-5P (M00007)
